Kievitone biosynthesis

Organism: Arabidopsis halleri
Source: Plant Reactome R-AHA-1119569

Inferred computationally, by protein orthology, from the curated rice pathway; names of forms and residue numbers follow that pathway's proteins.

Part of: Secondary metabolism

Steps:

Reaction 1: 2'-hydroxygenistein+dimethylallyl-PP->2,3-dehydrokievitone+diphosphate
Equation: 2'-hydroxygenistein + DMAPP → 2,3-dehydrokievitone + PPi
Takes place in: cytosol
Catalyst: Homologues of polyprenyl synthetase (LOC_OS01G50760.1) [plastid stroma], dimethylallyltranstransferase activity (EC 2.5.1.1)
Where:
  DMAPP = prenyl diphosphate
  Homologues of polyprenyl synthetase (LOC_OS01G50760.1) = any of g07784, g17152

Participating genes (2): g07784, g17152